Organism: Nicator chloris. Proteins placed by automatic annotation (unreviewed entries).

Sub-pathway: UDP-alpha-D-glucuronate from UDP-alpha-D-glucose
Step 1 of 1: UDP-glucose 6-dehydrogenase (EC 1.1.1.22). Genes: Ugdh (NICCHL_R03796, A0A852HTE9)
  UDP-alpha-D-glucose + 2 NAD(+) + H2O = UDP-alpha-D-glucuronate + 2 NADH + 3 H(+) [RHEA:23596]

Pathway: UDP-alpha-D-glucuronate biosynthesis (nucleotide-sugar biosynthesis) in Nicator chloris.
